Folate transport and metabolism - Bacillus selenitireducens
KEGG pathway bse04981
Organism: Bacillus selenitireducens (Prokaryotes > Bacteria > Bacilli > Salisediminibacterium)
Genes are placed on KEGG's reference pathway by orthology. The organism may not use every step.
Class: Organismal Systems > Digestive system

## Genes
- Bsel_2313: 5-formyltetrahydrofolate cyclo-ligase [K01934; EC 6.3.3.2]
- Bsel_1163: Dihydrofolate reductase [K00287; EC 1.5.1.3]
- Bsel_3163: Glycine hydroxymethyltransferase [K00600; EC 2.1.2.1]
- Bsel_1162: thymidylate synthase [K00560; EC 2.1.1.45]
- Bsel_2622: homocysteine S-methyltransferase [K00544; EC 2.1.1.5]
- Bsel_0486: methionine synthase [K00548; EC 2.1.1.13]
